RNA polymerase in Jiangella alkaliphila DSM 45079

Genome GCF_900105925.1 (Actinomycetota); 7 of 16 orthologous groups present.

- RpoA, DNA-directed RNA polymerase, alpha subunit/40 kD subunit (COG0202): BLV05_RS35145 (WP_046772640.1, 337 aa)
- RpoB, DNA-directed RNA polymerase, beta subunit/140 kD subunit (COG0085): BLV05_RS00015 (WP_231948668.1, 1155 aa), BLV05_RS38350 (WP_269149059.1, 40 aa)
- RpoC, DNA-directed RNA polymerase, beta' subunit/160 kD subunit (COG0086): BLV05_RS30955 (WP_157524355.1, 811 aa), BLV05_RS35335 (WP_046772610.1, 1303 aa), BLV05_RS38060 (WP_269149029.1, 701 aa)
- RpoD, DNA-directed RNA polymerase, sigma subunit (sigma70/sigma32) (COG0568): BLV05_RS00905 (WP_082155162.1, 317 aa), BLV05_RS10060 (WP_046771654.1, 735 aa), BLV05_RS15875 (WP_046769801.1, 327 aa), BLV05_RS16360 (WP_046768065.1, 326 aa)
- RpoE, DNA-directed RNA polymerase specialized sigma subunit, sigma24 family (COG1595): BLV05_RS00890 (WP_046768331.1, 169 aa), BLV05_RS01125 (WP_231948685.1, 221 aa), BLV05_RS01365 (WP_052763115.1, 185 aa), BLV05_RS01555 (WP_046772879.1, 224 aa), BLV05_RS01605 (WP_046773037.1, 304 aa), BLV05_RS02625 (WP_197683511.1, 176 aa), BLV05_RS03060 (WP_267884839.1, 181 aa), BLV05_RS03680 (WP_046766726.1, 335 aa), BLV05_RS04845 (WP_082154991.1, 330 aa), BLV05_RS05185 (WP_046767250.1, 300 aa), BLV05_RS05530 (WP_046767014.1, 221 aa), BLV05_RS06040 (WP_046766946.1, 291 aa), BLV05_RS06860 (WP_046767785.1, 335 aa), BLV05_RS07895 (WP_197683579.1, 303 aa), BLV05_RS07975 (WP_082155611.1, 197 aa), BLV05_RS09895 (WP_046772957.1, 191 aa), BLV05_RS10180 (WP_046771637.1, 321 aa), BLV05_RS10195 (WP_046771660.1, 301 aa), BLV05_RS10210 (WP_046771633.1, 294 aa), BLV05_RS10460 (WP_046769319.1, 172 aa), BLV05_RS10470 (WP_046769320.1, 161 aa), BLV05_RS11820 (WP_046768534.1, 172 aa), BLV05_RS11970 (WP_082155189.1, 362 aa), BLV05_RS12525 (WP_046769092.1, 214 aa), BLV05_RS12675 (WP_046769068.1, 213 aa), BLV05_RS13050 (WP_046772169.1, 168 aa), BLV05_RS13175 (WP_152690831.1, 889 aa), BLV05_RS13255 (WP_046769739.1, 207 aa), BLV05_RS14080 (WP_082155023.1, 202 aa), BLV05_RS15390 (WP_197683667.1, 169 aa), BLV05_RS15715 (WP_046769826.1, 173 aa), BLV05_RS16005 (WP_197683676.1, 179 aa), BLV05_RS18420 (WP_046772340.1, 174 aa), BLV05_RS18540 (WP_046772359.1, 161 aa), BLV05_RS18550 (WP_046772361.1, 165 aa), BLV05_RS18860 (WP_046771031.1, 167 aa), BLV05_RS19085 (WP_052762841.1, 233 aa), BLV05_RS19285 (WP_083421341.1, 298 aa), BLV05_RS19515 (WP_046771770.1, 320 aa), BLV05_RS20950 (WP_082155185.1, 192 aa), BLV05_RS21300 (WP_046772290.1, 173 aa), BLV05_RS22435 (WP_046772701.1, 305 aa), BLV05_RS23055 (WP_046770066.1, 163 aa), BLV05_RS23230 (WP_063932588.1, 222 aa), BLV05_RS23690 (WP_046769560.1, 174 aa), BLV05_RS25125 (WP_152690642.1, 291 aa), BLV05_RS25850 (WP_082155037.1, 337 aa), BLV05_RS25880 (WP_083421380.1, 298 aa), BLV05_RS25900 (WP_172860699.1, 317 aa), BLV05_RS26025 (WP_046772584.1, 178 aa), BLV05_RS26105 (WP_052763140.1, 192 aa), BLV05_RS26125 (WP_197683325.1, 177 aa), BLV05_RS26135 (WP_152691101.1, 153 aa), BLV05_RS26275 (WP_046772553.1, 187 aa), BLV05_RS26375 (WP_082155704.1, 205 aa), BLV05_RS29530 (WP_046773088.1, 180 aa), BLV05_RS29595 (WP_046769612.1, 196 aa), BLV05_RS30250 (WP_046771681.1, 187 aa), BLV05_RS31310 (WP_046773049.1, 174 aa), BLV05_RS31760 (WP_231948645.1, 290 aa), BLV05_RS33125 (WP_231948650.1, 297 aa), BLV05_RS33175 (WP_046772220.1, 154 aa), BLV05_RS34345 (WP_082155323.1, 188 aa), BLV05_RS34355 (WP_197683470.1, 171 aa), BLV05_RS38150 (WP_267884849.1, 172 aa)
- RpoZ, DNA-directed RNA polymerase, subunit K/omega (COG1758): BLV05_RS19590 (WP_046771800.1, 108 aa)
- FliA, DNA-directed RNA polymerase specialized sigma subunit (COG1191): BLV05_RS00840 (WP_046768321.1, 269 aa), BLV05_RS13360 (WP_046771293.1, 294 aa)
Not found in this genome: RpoE (COG3343), RpoEps (COG5503), RpoF (COG1460), RpoN (COG1508), RPB5 (COG2012), RPB7 (COG1095), RPB9 (COG1594), RPB11 (COG1761), RPC10 (COG1996)
